Organism: Hepatoplasma crinochetorum (SeqCode). Proteins placed by automatic annotation (unreviewed entries).

Sub-pathway: deamido-NAD(+) from nicotinate D-ribonucleotide
Step 1 of 1: nicotinate-nucleotide adenylyltransferase (EC 2.7.7.18); bis(5'-nucleosyl)-tetraphosphatase (symmetrical) (EC 3.6.1.41). Genes: nadD (HEPPS_02110, A0A0G7ZN34)
  nicotinate beta-D-ribonucleotide + ATP + H(+) = deamido-NAD(+) + diphosphate [RHEA:22860]
  P(1),P(4)-bis(5'-adenosyl) tetraphosphate + H2O = 2 ADP + 2 H(+) [RHEA:24252]

Sub-pathway: NAD(+) from deamido-NAD(+) (ammonia route)
Step 1 of 1: NAD(+) synthase (EC 6.3.1.5). Genes: HEPPS_00480 (A0A0G7ZN05)
  deamido-NAD(+) + NH4(+) + ATP = AMP + diphosphate + NAD(+) + H(+) [RHEA:21188]

Pathway: NAD(+) biosynthesis (cofactor biosynthesis) in Hepatoplasma crinochetorum (SeqCode).
